Bacterial chemotaxis - Neotabrizicola shimadae
KEGG pathway nsm02030
Organism: Neotabrizicola shimadae (Prokaryotes > Bacteria > Alphaproteobacteria > Neotabrizicola)
Genes are placed on KEGG's reference pathway by orthology. The organism may not use every step.
Class: Cellular Processes > Cell motility

Chemotaxis is the process by which cells sense chemical gradients in their environment and then move towards more favorable conditions. In chemotaxis, events at the receptors control autophosphorylation of the CheA histidine kinase, and the phosphohistidine is the substrate for the response regulator CheY, which catalyzes the transfer of the phosphoryl group to a conserved aspartate. The resulting CheY-P can interact with the switch mechanism in the motor. This interaction causes a change in behavior, such as in direction or speed of rotation of flagella.

## Interactions and regulation (reference wiring, genes placed by orthology)
* Key: -> activation, -| inhibition, => induced expression, =| repressed expression, --- binding, -+- dissociation, ..> indirect effect, -/- lost interaction, ... state change.
* the complex of JO391_19225 [fliN] + JO391_04790 [fliM] + JO391_07770 [fliG] ..> the complex of motA + JO391_19195 [motB]/JO391_02265 [motB]
* D-Ribose -> JO391_16700 [rbsB] group (JO391_16700 [rbsB], JO391_17430 [rbsB], JO391_17710 [rbsB], JO391_17740 [rbsB], JO391_18090 [rbsB], JO391_01865 [rbsB])
* Dipeptide -> JO391_13025 [dppA]

## Genes
* JO391_16700: ABC transporter substrate-binding protein [K10439]
* JO391_17430: ABC transporter substrate-binding protein [K10439]
* JO391_17710: sugar ABC transporter substrate-binding protein [K10439]
* JO391_17740: substrate-binding domain-containing protein [K10439]
* JO391_18090: sugar ABC transporter substrate-binding protein [K10439]
* JO391_01865: ABC transporter substrate-binding protein [K10439]
* JO391_13025: twin-arginine translocation signal domain-containing protein [K12368]
* JO391_07770: flagellar motor switch protein FliG [K02410]
* JO391_04790: FliM/FliN family flagellar motor switch protein [K02416]
* JO391_19225: FliM/FliN family flagellar motor switch protein [K02417]
* motA (JO391_19255): flagellar motor stator protein MotA [K02556]
* JO391_19195: OmpA family protein [K02557]
* JO391_02265: peptidoglycan -binding protein [K02557]
